Organism: Fusobacterium varium ATCC 27725
Category: Metabolite Pathway / Metabolic
Propagated by homology from SMP0002121

Description
Cyclopropane fatty acids (CFA) are synthesized by the modification of an unsaturated bond of acyl chains of phospholipid bilayers by methylenation via cyclopropane fatty acyl phospholipid synthase. CFA phospholipid synthase is a unique enzyme in that it acts on the nonpolar part of the phospholipids. The bond that is modified is about nine to eleven carbon atoms from the glycerol backbone. S-adenosyl-L-methionine donates a methylene group to the cis double bond of the unsaturated fatty acid. CFA synthase acts on phosphatidylethanolamine, phosphatidylglycerol and phosphatidylcholine. Cyclopropane fatty acids in the cytoplasmic membrane protect cells from ethanol, high osmotic pressure and other environmental stressors.

Proteins
Methyltransferase domain protein

Genes in the diagram
FVAG_02720

Compounds and other labels in the diagram
a [phospholipid] cyclopropane fatty acid; a [phospholipid] olefinic fatty acid; Hydrogen Ion; S-Adenosylhomocysteine; S-Adenosylmethionine

Pathway: Cyclopropane Fatty Acid (CFA) Biosynthesis (SMP0329074, PW334765)